Organism: Catenibacterium mitsuokai DSM 15897, genome GCF_025148785.1 (Erysipelotrichia); 19 of 21 orthologous groups of one pathway present.

- RpsB, Ribosomal protein S2 (COG0052): NQ499_RS07550 (WP_006504338.1, 279 aa)
- RpsC, Ribosomal protein S3 (COG0092): NQ499_RS03290 (WP_006505629.1, 217 aa)
- RpsD, Ribosomal protein S4 or related protein (COG0522): NQ499_RS04000 (WP_006507145.1, 201 aa)
- RpsE, Ribosomal protein S5 (COG0098): NQ499_RS03345 (WP_006505639.1, 191 aa)
- RpsF, Ribosomal protein S6 (COG0360): NQ499_RS00825 (WP_006505608.1, 96 aa)
- RpsG, Ribosomal protein S7 (COG0049): NQ499_RS03190 (WP_006505720.1, 156 aa)
- RpsH, Ribosomal protein S8 (COG0096): NQ499_RS03330 (WP_006505636.1, 131 aa)
- RpsI, Ribosomal protein S9 (COG0103): NQ499_RS03455 (WP_006505661.1, 130 aa)
- RpsJ, Ribosomal protein S10 (COG0051): NQ499_RS03255 (WP_006505622.1, 102 aa)
- RpsK, Ribosomal protein S11 (COG0100): NQ499_RS03390 (WP_006505648.1, 129 aa)
- RpsL, Ribosomal protein S12 (COG0048): NQ499_RS03185 (WP_040389879.1, 137 aa)
- RpsM, Ribosomal protein S13 (COG0099): NQ499_RS03385 (WP_006505647.1, 121 aa)
- RpsO, Ribosomal protein S15P/S13E (COG0184): NQ499_RS07645 (WP_187114829.1, 89 aa)
- RpsP, Ribosomal protein S16 (COG0228): NQ499_RS08890 (WP_006504720.1, 90 aa)
- RpsQ, Ribosomal protein S17 (COG0186): NQ499_RS03305 (WP_187012199.1, 87 aa)
- RpsR, Ribosomal protein S18 (COG0238): NQ499_RS00835 (WP_006505606.1, 76 aa)
- RpsS, Ribosomal protein S19 (COG0185): NQ499_RS03280 (WP_006505627.1, 90 aa)
- RpsT, Ribosomal protein S20 (COG0268): NQ499_RS11195 (WP_040389829.1, 87 aa)
- RpsU, Ribosomal protein S21 (COG0828): NQ499_RS05055 (WP_006505139.1, 61 aa)
Not found in this genome: RpsA (COG0539), RpsN (COG0199)

Pathway or system: Ribosome 30S subunit.
